Protoporphyrin-IX biosynthesis in Dendrothele bispora CBS 962.96

Class: Porphyrin-containing compound metabolism. Proteins placed by automatic annotation (unreviewed entries).

Sub-pathway: 5-aminolevulinate from glycine
Step 1 of 1: 5-aminolevulinate synthase (EC 2.3.1.37). Genes: K435DRAFT_826385 (A0A4S8MRD3)
  succinyl-CoA + glycine + H(+) = 5-aminolevulinate + CO2 + CoA [RHEA:12921]

Sub-pathway: coproporphyrinogen-III from 5-aminolevulinate
Step 1 of 4: porphobilinogen synthase (EC 4.2.1.24). Genes: K435DRAFT_827553 (A0A4S8MJ22)
  2 5-aminolevulinate = porphobilinogen + 2 H2O + H(+) [RHEA:24064]
Step 4 of 4: uroporphyrinogen decarboxylase (EC 4.1.1.37). Genes: K435DRAFT_647496 (A0A4S8MQQ3)
  uroporphyrinogen III + 4 H(+) = coproporphyrinogen III + 4 CO2 [RHEA:19865]

Sub-pathway: protoporphyrin-IX from protoporphyrinogen-IX
Step 1 of 1: protoporphyrinogen oxidase (EC 1.3.3.4). Genes: K435DRAFT_648725 (A0A4S8MP29)
  protoporphyrinogen IX + 3 O2 = protoporphyrin IX + 3 H2O2 [RHEA:25576]

Not placed at a step:
Other members. Genes: K435DRAFT_110279 (A0A4S8M227), K435DRAFT_716115 (A0A4S8MJL4)
